Organism: Physcomitrium patens
Source: MapMan bin assignment (PLAZA 5.0)

Genes assigned to this bin (1):
- LOC112272833 (uncharacterized LOC112272833)

MapMan bin: RNA biosynthesis > RNA polymerase II-dependent transcription > transcription co-activation > TAF module shared with SAGA/TFIId complexes > component TAF12
Identifier: 15.3.4.1.5
Parent bin: RNA biosynthesis > RNA polymerase II-dependent transcription > transcription co-activation > TAF module shared with SAGA/TFIId complexes
